A KEGG organism pathway
Organism: Capricornis sumatraensis (Sumatran serow) (Eukaryotes > Animals > Mammals > Artiodactyla)
The steps and any description are KEGG's general ones. This genome's genes are matched to them by orthology.

## Reaction sequence 1 (genes listed for only part of it)
1) D-Glucose 1-phosphate => UDP-glucose. UTP + D-Glucose 1-phosphate <=> Diphosphate + UDP-glucose (R00289, EC 2.7.7.9). Catalysed by UTP--glucose-1-phosphate uridylyltransferase: UGP2 (138085971).
2) UDP-glucose => Amylose. UDP-glucose + Amylose <=> UDP + Amylose (R00292, EC 2.4.1.11). Catalysed by glycogen synthase: GYS2 (138077797), GYS1 (138095802); glycogenin: GYG2 (138071987), GYG1 (138082967).
3) From the substrate of step 1: D-Glucose 1-phosphate => ADP-glucose. Reaction R00948. No gene is listed for this step.
4) ADP-glucose => Amylose. Reaction R02421. No gene is listed for this step.
5) Amylose <=> Starch (R02110, EC 2.4.1.18). Catalysed by 1,4-alpha-glucan branching enzyme: GBE1 (138079420).

## Reaction sequence 2
1) Starch => D-Glucose 1-phosphate. Starch + Orthophosphate <=> Amylose + D-Glucose 1-phosphate (R02111, EC 2.4.1.1). Catalysed by glycogen phosphorylase: PYGL (138073978), PYGM (138082723), PYGB (138091027); glycogen debranching enzyme: AGL (138074295).
2) D-Glucose 1-phosphate <=> D-Glucose 6-phosphate (R08639, EC 5.4.2.2). Catalysed by phosphoglucomutase: PGM1 (138074467).

## Further reactions
D-Glucose => D-Glucose 6-phosphate. ATP + D-Glucose <=> ADP + D-Glucose 6-phosphate (R00299, EC 2.7.1.1, 2.7.1.2). Catalysed by hexokinase: HK2 (138084267), HK3 (138085367), HK1 (138087353), HKDC1 (138087731); glucokinase: GCK (138079720).
D-Glucose 6-phosphate => D-Glucose. D-Glucose 6-phosphate + H2O <=> D-Glucose + Orthophosphate (R00303, EC 3.1.3.9). Catalysed by glucose-6-phosphatase: G6PC2 (138077081), G6PC1 (138082813), G6PC3 (138083941).
alpha,alpha-Trehalose => D-Glucose. alpha,alpha-Trehalose + H2O <=> 2 D-Glucose (R00010, EC 3.2.1.28). Catalysed by alpha,alpha-trehalase: TREH (138092635).
D-Glucose 6-phosphate <=> D-Fructose 6-phosphate (R00771, EC 5.3.1.9). Catalysed by glucose-6-phosphate isomerase: GPI (138095893).
D-Glucose 1-phosphate => alpha-D-Glucose 1,6-bisphosphate. 3-Phospho-D-glyceroyl phosphate + D-Glucose 1-phosphate <=> 3-Phospho-D-glycerate + alpha-D-Glucose 1,6-bisphosphate (R01660, EC 2.7.1.106). Catalysed by glucose-1,6-bisphosphate synthase: PGM2L1 (138092844).
Cellobiose => D-Glucose. Cellobiose + H2O <=> 2 D-Glucose (R00306, EC 3.2.1.21). Catalysed by beta-glucosidase: 138082019.
Cellodextrin => Cellobiose + D-Glucose. Cellodextrin + (n-2) H2O <=> (n-2) D-Glucose + Cellobiose (R02887, EC 3.2.1.21). Catalysed by beta-glucosidase: 138082019.
Starch => D-Glucose. Starch + H2O <=> D-Glucose + Starch (R01790, EC 3.2.1.3). Catalysed by maltase-glucoamylase: 138079742, MGAM (138080104).
Starch <=> Dextrin + Maltose (R02112, EC 3.2.1.1). Catalysed by alpha-amylase: 138072632, 138073071.
Maltose => D-Glucose. Maltose + H2O <=> 2 D-Glucose (R00028, EC 3.2.1.20). Catalysed by maltase-glucoamylase: 138079742, MGAM; lysosomal alpha-glucosidase: GAA (138083250); neutral alpha-glucosidase C: GANC (138096453).
Dextrin => D-Glucose. Dextrin + H2O <=> D-Glucose + Dextrin (R01791, EC 3.2.1.10, 3.2.1.3). Catalysed by sucrase-isomaltase: SI (138072862); maltase-glucoamylase: 138079742, MGAM.
Maltodextrin => Maltose. Maltodextrin + H2O <=> Maltose (R11262, EC 3.2.1.1). Catalysed by alpha-amylase: 138072632, 138073071.
UDP-glucose => D-Glucose 1-phosphate. UDP-glucose + H2O <=> UMP + D-Glucose 1-phosphate (R00287, EC 3.6.1.9). Catalysed by ectonucleotide pyrophosphatase/phosphodiesterase family member 1/3: ENPP3 (138089614), ENPP1 (138089866).
Sucrose => D-Glucose + D-Fructose. Sucrose + H2O <=> D-Fructose + D-Glucose (R00801, EC 3.2.1.10, 3.2.1.20, 3.2.1.48). Catalysed by sucrase-isomaltase: SI; maltase-glucoamylase: 138079742, MGAM; lysosomal alpha-glucosidase: GAA; neutral alpha-glucosidase C: GANC.
D-Fructose => D-Fructose 6-phosphate. ATP + D-Fructose <=> ADP + D-Fructose 6-phosphate (R00760, EC 2.7.1.1). Catalysed by hexokinase: HK2, HK3, HK1, HKDC1.
Isomaltose => D-Glucose. Isomaltose + H2O <=> alpha-D-Glucose + D-Glucose (R01718, EC 3.2.1.10). Catalysed by sucrase-isomaltase: SI.
beta-D-Glucoside => D-Glucose. beta-D-Glucoside + H2O <=> D-Glucose + ROH (R03527, EC 3.2.1.21). Catalysed by beta-glucosidase: 138082019.

## Other genes on the map
PGM2 (138081971): phosphoglucomutase / phosphopentomutase [K15779; EC 5.4.2.2, 5.4.2.7]

The pathway described above: Starch and sucrose metabolism - Capricornis sumatraensis (Sumatran serow)
KEGG pathway csum00500
Class: Metabolism > Carbohydrate metabolism

## Modules complete in this genome
Glycogen degradation, glycogen => glucose-6P (M00855)
Glycogen biosynthesis, glucose-1P => glycogen/starch (M00854)
